7,8-dihydroneopterin triphosphate biosynthesis in Vespula germanica

Class: Cofactor biosynthesis. Proteins placed by automatic annotation (unreviewed entries).

Sub-pathway: 7,8-dihydroneopterin triphosphate from GTP
Step 1 of 1: GTP cyclohydrolase I (EC 3.5.4.16). Genes: HZH68_003676 (A0A834NPM1)
  GTP + H2O = 7,8-dihydroneopterin 3'-triphosphate + formate + H(+) [RHEA:17473]
